Organism: Puniceicoccus vermicola. Proteins placed by automatic annotation (unreviewed entries).

Member: 3-deoxy-8-phosphooctulonate synthase (EC 2.5.1.55). Genes: kdsA (H5P30_09600, A0A7X1E4G3)
  D-arabinose 5-phosphate + phosphoenolpyruvate + H2O = 3-deoxy-alpha-D-manno-2-octulosonate-8-phosphate + phosphate [RHEA:14053]

Pathway: lipopolysaccharide biosynthesis (bacterial outer membrane biogenesis) in Puniceicoccus vermicola.
